A KEGG organism pathway
Organism: Mycoplasmopsis columboralis (Prokaryotes > Bacteria > Mycoplasmatota > Mycoplasmopsis)
Derived from the reference map by orthology, which does not show that the pathway is active here.

## Genes
  pcrA (NCTC10179_00073): ATP-dependent DNA helicase UvrD/PcrA [K03657; EC 5.6.2.4]
  ssb_1 (NCTC10179_00003): single-stranded DNA-binding protein [K03111]
  ssb_2 (NCTC10179_00045): single strand binding protein [K03111]
  ssb_3 (NCTC10179_00068): single-stranded DNA-binding protein [K03111]
  ssb_4 (NCTC10179_00399): single-stranded DNA-binding protein [K03111]
  dnaE (NCTC10179_00075): DNA polymerase III alpha subunit [K02337; EC 2.7.7.7]
  polC (NCTC10179_00474): DNA polymerase III polC-type [K03763; EC 2.7.7.7]
  dnaN (NCTC10179_00498): DNA polymerase III, beta subunit [K02338; EC 2.7.7.7]
  dnaX (NCTC10179_00364): DNA-directed DNA polymerase [K02343; EC 2.7.7.7]
  holA (NCTC10179_00767): DNA-directed DNA polymerase [K02340; EC 2.7.7.7]
  dnaH (NCTC10179_00360): DNA polymerase III subunit [K02341; EC 2.7.7.7]
  ligA (NCTC10179_00214): DNA ligase (NAD(+)) [K01972; EC 6.5.1.2]
  dam (NCTC10179_00205): adenine-specific DNA methyltransferase [K06223; EC 2.1.1.72]

Name of this pathway: Mismatch repair - Mycoplasmopsis columboralis
KEGG pathway mcou03430
Class: Genetic Information Processing > Replication and repair
